Organism: Parvularcula dongshanensis. Proteins placed by automatic annotation (unreviewed entries).

Sub-pathway: malonyl-CoA from acetyl-CoA
Step 1 of 1: biotin carboxylase (EC 6.3.4.14). Genes: GGQ59_002401 (A0A840I7B2)
  N(6)-biotinyl-L-lysyl-[protein] + hydrogencarbonate + ATP = N(6)-carboxybiotinyl-L-lysyl-[protein] + ADP + phosphate + H(+) [RHEA:13501]
Step 1 of 1: acetyl-CoA carboxytransferase (EC 2.1.3.15). Genes: accA (GGQ59_000112, A0A840I069), accD (GGQ59_000392, A0A840I125)
  N(6)-carboxybiotinyl-L-lysyl-[protein] + acetyl-CoA = N(6)-biotinyl-L-lysyl-[protein] + malonyl-CoA [RHEA:54728]

Pathway: malonyl-CoA biosynthesis (lipid metabolism) in Parvularcula dongshanensis.
